MapMan bin: Cytoskeleton organisation > microfilament network
Species: Selaginella moellendorffii
Database: MapMan bin assignment (PLAZA 5.0)
Identifier: 20.2
Parent bin: Cytoskeleton organisation
Child terms with annotated genes: Cytoskeleton organisation > microfilament network > actin filament protein (3); Cytoskeleton organisation > microfilament network > actin polymerisation (32); Cytoskeleton organisation > microfilament network > actin organisation (2); Cytoskeleton organisation > microfilament network > myosin microfilament-based motor protein activities (9); Cytoskeleton organisation > microfilament network > actin-membrane compartment interaction (1)

Cytoskeleton organisation > microfilament network > actin filament protein (3):
SMO194G0016, SMO198G0022, SMO358G0228

Cytoskeleton organisation > microfilament network > actin polymerisation (32):
SMO163G0075 SMO144G0170 SMO271G0005 SMO271G0111 SMO197G0069 SMO364G0091 SMO196G0013 SMO348G0052 SMO367G1272 SMO308G0030 SMO141G0273 SMO169G0027 SMO196G0134 SMO367G0195 SMO361G0758 SMO356G0108 SMO203G0150 SMO172G0035 SMO146G0157 SMO364G0131 SMO203G0180 SMO271G0012 SMO367G1153 SMO118G0168 SMO134G0017
SMO275G0026 SMO367G0718 SMO271G0042 SMO119G0273 SMO271G0071 SMO140G0118 SMO117G0041

Cytoskeleton organisation > microfilament network > actin organisation (2):
- SMO174G0095
- SMO203G0093

Cytoskeleton organisation > microfilament network > myosin microfilament-based motor protein activities (9):
SMO340G0082 SMO201G0090 SMO141G0201 SMO198G0079 SMO347G0429 SMO358G0256 SMO139G0074 SMO147G0370 SMO353G0280

Cytoskeleton organisation > microfilament network > actin-membrane compartment interaction (1):
- SMO336G0037
